EMBL GEMs Rhodoluna lacicola MWH Ta8: Transport, Outer Membrane Porin
Organism: Rhodoluna lacicola MWH Ta8
16 reactions and 1 gene.
The model file names no subsystems; reactions are grouped by the subsystem or pathway that their identifiers have in BiGG, VMH, KEGG or MetaCyc, so a group may be only a fragment of its pathway.

reaction | equation | compartment | EC | gene rule | PMID
LalaDgluMdapDala (pentapeptide) transport via diffusion (extracellular to periplasm) | L-alanine-D-glutamate-meso-2,6-diaminoheptanedioate-D-alanine [extracellular space] ⇌ L-alanine-D-glutamate-meso-2,6-diaminoheptanedioate-D-alanine [periplasm] | several | - | - | -
GlcNAc-anhMurNAc transport via diffusion (extracellular to periplasm) | N-Acetyl-D-glucosamine(anhydrous)N-Acetylmuramic acid [extracellular space] ⇌ N-Acetyl-D-glucosamine(anhydrous)N-Acetylmuramic acid [periplasm] | several | - | - | -
Calcium (Ca+2) transport via diffusion (extracellular to periplasm) | Calcium [extracellular space] ⇌ Calcium [periplasm] | several | 3.6.3.8 | - | -
Cadmium (Cd+2) transport via diffusion (extracellular to periplasm) | Cadmium [extracellular space] ⇌ Cadmium [periplasm] | several | - | - | -
Copper (Cu+1) transport via diffusion (extracellular to periplasm) | Cu+ [extracellular space] ⇌ Cu+ [periplasm] | several | - | - | -
L-cysteine transport via diffusion (extracellular to periplasm) | L-Cysteine [extracellular space] ⇌ L-Cysteine [periplasm] | several | - | - | -
D-Alanine transport via diffusion (extracellular to periplasm) | D-Alanine [extracellular space] ⇌ D-Alanine [periplasm] | several | - | - | -
D-arabinose transport via diffusion (extracellular to periplasm) | D Arabinose [extracellular space] ⇌ D Arabinose [periplasm] | several | - | WP_038501619.1 | -
Glycero-3-phosphocholine transport via diffusion (extracellular to periplasm) | Sn-Glycero-3-phosphocholine [extracellular space] ⇌ Sn-Glycero-3-phosphocholine [periplasm] | several | - | - | -
Glycerophosphserine transport via diffusion (extracellular to periplasm) | Glycerophosphoserine [extracellular space] ⇌ Glycerophosphoserine [periplasm] | several | - | - | -
D-glucuronat transport via diffusion (extracellular to periplasm) | D-Glucuronate [extracellular space] ⇌ D-Glucuronate [periplasm] | several | - | - | -
H2O transport via diffusion (extracellular to periplasm) | H2O [extracellular space] ⇌ H2O [periplasm] | several | - | none (spontaneous) | -
Inositol transport via diffusion (extracellular to periplasm) | Myo-Inositol [extracellular space] ⇌ Myo-Inositol [periplasm] | several | - | - | -
Manganese (Mn+2) transport via diffusion (extracellular to periplasm) | Mn2+ [extracellular space] ⇌ Mn2+ [periplasm] | several | - | - | -
Ammonia transport via diffusion (extracellular to periplasm) | Ammonium [extracellular space] ⇌ Ammonium [periplasm] | several | - | none (spontaneous) | -
Ribose transport via diffusion (extracellular to periplasm) | D-Ribose [extracellular space] ⇌ D-Ribose [periplasm] | several | - | - | -